Target: Bckdha
Organism: Mus musculus (translated from human by orthology)
Identifier: Q3U3J1

Regulation collected from pathway and interaction resources:
- Bckdk (Branched-chain alpha-ketoacid dehydrogenase kinase) inhibits Bckdha [Kinexus, SIGNOR, SPIKE, iPTMnet, phosphoELM; PMID 12812918, 16396499, 3947057, 7649998, 17145710, 17353931]
- Ppm1k (Protein phosphatase Mn(2+)-dependent 1K) activates Bckdha [DEPOD, HINT, SIGNOR; PMID 19411760, 27499296, 27880917, 33961781]
- Epas1 (Endothelial PAS domain-containing protein 1) regulates transcription of Bckdha [PAZAR; PMID 20061373]
- Hif1a (Hypoxia-inducible factor 1-alpha) regulates transcription of Bckdha [HTRIdb; PMID 19828020]
- Transcription factors without a cited paper, each regulates transcription of Bckdha: Myc [JASPAR, RegNetwork, TRED, DoRothEA confidence C]
- Binding partners, no direction known: Bckdhb [DIP, HINT, HPRD, IntAct, Lit-BM-17, SPIKE; PMID 10745006, 12902323, 15166214, 15576032, 16472748, 17329260, 33961781, 17145710]